EMBL GEMs Psychroflexus tropicus DSM 15496: Histidine metabolism
Organism: Psychroflexus tropicus DSM 15496
13 reactions and 10 genes.
The model file names no subsystems; reactions are grouped by the subsystem or pathway that their identifiers have in BiGG, VMH, KEGG or MetaCyc, so a group may be only a fragment of its pathway.

1. Phosphoribosylpyrophosphate synthetase, EC 2.7.6.1
   ATP + Alpha-D-Ribose 5-phosphate ⇌ AMP + H+ + 5-Phospho-alpha-D-ribose 1-diphosphate  (cytosol)
   Genes: WP_019037008.1

2. ATP phosphoribosyltransferase, EC 2.4.2.17
   ATP + 5-Phospho-alpha-D-ribose 1-diphosphate → Diphosphate + 1-(5-Phosphoribosyl)-ATP  (cytosol)
   Genes: WP_019038667.1

3. Phosphoribosyl-ATP pyrophosphatase, EC 3.6.1.31
   H2O + 1-(5-Phosphoribosyl)-ATP → H+ + Diphosphate + 1-(5-Phosphoribosyl)-AMP  (cytosol)
   Genes: WP_019038668.1 or WP_019038674.1

4. Phosphoribosyl-AMP cyclohydrolase, EC 3.5.4.19
   H2O + 1-(5-Phosphoribosyl)-AMP → 1-(5-Phosphoribosyl)-5-[(5-phosphoribosylamino)methylideneamino]imidazole-4-carboxamide  (cytosol)
   Genes: WP_019038668.1 or WP_019038674.1

5. 1-(5-phosphoribosyl)-5-[(5-phosphoribosylamino)methylideneamino)imidazole-4-carboxamide isomerase, EC 5.3.1.16
   1-(5-Phosphoribosyl)-5-[(5-phosphoribosylamino)methylideneamino]imidazole-4-carboxamide ⇌ 5-[(5-phospho-1-deoxyribulos-1-ylamino)methylideneamino]-1-(5-phosphoribosyl)imidazole-4-carboxamide  (cytosol)
   Genes: WP_019038672.1

6. Imidazole-glycerol-3-phosphate synthase, EC 4.1.3.-
   L-Glutamine + 5-[(5-phospho-1-deoxyribulos-1-ylamino)methylideneamino]-1-(5-phosphoribosyl)imidazole-4-carboxamide → 5-Amino-1-(5-Phospho-D-ribosyl)imidazole-4-carboxamide + D-erythro-1-(Imidazol-4-yl)glycerol 3-phosphate + L-Glutamate + H+  (cytosol)
   Genes: WP_019038673.1

7. Imidazoleglycerol-phosphate dehydratase, EC 4.2.1.19
   D-erythro-1-(Imidazol-4-yl)glycerol 3-phosphate → H2O + 3-(Imidazol-4-yl)-2-oxopropyl phosphate  (cytosol)
   Genes: WP_019038670.1

8. Histidinol-phosphate transaminase, EC 2.6.1.9
   L-Glutamate + 3-(Imidazol-4-yl)-2-oxopropyl phosphate → 2-Oxoglutarate + L-Histidinol phosphate  (cytosol)
   Genes: WP_019038669.1

9. Histidinol-phosphatase, EC 3.1.3.15
   H2O + L-Histidinol phosphate → L-Histidinol + Phosphate  (cytosol)
   Genes: WP_019038670.1

10. Histidinol dehydrogenase, EC 1.1.1.23
   H2O + L-Histidinol + 2 NAD+ → 3 H+ + L-Histidine + 2 NADH  (cytosol)
   Genes: WP_019038668.1

11. Histidase r, EC 4.3.1.3
   L-Histidine → Ammonium + Urocanate  (cytosol)
   Genes: WP_019038545.1

12. Urocanase, EC 4.2.1.49
   H2O + Urocanate → 4-Imidazolone-5-propanoate  (cytosol)

13. Imidazolonepropionase, EC 3.5.2.7
   H2O + 4-Imidazolone-5-propanoate → H+ + N-Formimidoyl-L-glutamate  (cytosol)
   Genes: WP_026302689.1